Pathway: Galactose metabolism - Ectopseudomonas khazarica
KEGG pathway pkh00052
Organism: Ectopseudomonas khazarica (Prokaryotes > Bacteria > other Gammaproteobacteria > Ectopseudomonas)
The steps and any description are KEGG's general ones. This genome's genes are matched to them by orthology.
Only part of this genome's gene assignments is listed here.
Class: Metabolism > Carbohydrate metabolism

## Galactose degradation, Leloir pathway, galactose => alpha-D-glucose-1P (module M00632, partly present)
Step 1: D-Galactose <=> alpha-D-Galactose (R10619, EC 5.1.3.3). Catalysed by aldose 1-epimerase: JLK41_18375.
Step 2: alpha-D-Galactose => alpha-D-Galactose 1-phosphate. Reaction R01092.
Step 3: alpha-D-Galactose 1-phosphate + UDP-glucose <=> UDP-alpha-D-galactose + D-Glucose 1-phosphate. Reaction R00955.
Step 4: UDP-alpha-D-galactose <=> UDP-glucose. UDP-glucose <=> UDP-alpha-D-galactose (R00291, EC 5.1.3.2). Catalysed by UDP-glucose 4-epimerase: JLK41_00360, JLK41_21470.

## Further reactions
- alpha-D-Glucose <=> alpha-D-Glucose 6-phosphate. ATP + alpha-D-Glucose <=> ADP + alpha-D-Glucose 6-phosphate (R01786, EC 2.7.1.2). Catalysed by glucokinase: JLK41_12970, JLK41_17545.
- Sucrose => D-Glucose + D-Fructose. Sucrose + H2O <=> D-Fructose + D-Glucose (R00801, EC 3.2.1.20). Catalysed by alpha-glucosidase: JLK41_13135.
- D-Glucose 1-phosphate <=> UDP-glucose. UTP + D-Glucose 1-phosphate <=> Diphosphate + UDP-glucose (R00289, EC 2.7.7.9). Catalysed by UTP--glucose-1-phosphate uridylyltransferase: galU (JLK41_13310), galU (JLK41_13335).
- D-Glucose 1-phosphate <=> alpha-D-Glucose 6-phosphate (R00959, EC 5.4.2.2). Catalysed by phosphomannomutase / phosphoglucomutase: algC (JLK41_24070).
